Solute transport > primary active transport > V-type ATPase complex
Oryza sativa Kitaake, MapMan bin assignment (PLAZA 5.0)

Identifier: 24.1.1
Parent bin: Solute transport > primary active transport
Child terms with annotated genes: Solute transport > primary active transport > V-type ATPase complex > membrane V0 subcomplex (11); Solute transport > primary active transport > V-type ATPase complex > peripheral V1 subcomplex (14); Solute transport > primary active transport > V-type ATPase complex > assembly factor (VMA21) (1)

Solute transport > primary active transport > V-type ATPase complex > membrane V0 subcomplex (11):
OsKitaake01g223900, OsKitaake01g239000, OsKitaake01g389900, OsKitaake01g482000, OsKitaake02g203300, OsKitaake03g113000, OsKitaake04g295000, OsKitaake05g004900, OsKitaake10g042500, OsKitaake11g046800, OsKitaake12g050100

Solute transport > primary active transport > V-type ATPase complex > peripheral V1 subcomplex (14):
OsKitaake04g282500, OsKitaake01g268000, OsKitaake05g285600, OsKitaake02g390500, OsKitaake05g208200, OsKitaake02g059300, OsKitaake01g085800, OsKitaake06g241800, OsKitaake06g190700, OsKitaake01g299100, OsKitaake07g182200, OsKitaake04g015400, OsKitaake02g299900, OsKitaake04g249900

Solute transport > primary active transport > V-type ATPase complex > assembly factor (VMA21) (1):
- OsKitaake04g258500
